1795832.3 (emmamglass/ProbioticsAndWomensHealth): Cyanoamino acid metabolism
Organism: Eikenella halliae
4 reactions and 2 genes.
The model file names no subsystems; reactions are grouped by the subsystem or pathway that their identifiers have in BiGG, VMH, KEGG or MetaCyc, so a group may be only a fragment of its pathway.
The model names genes by KEGG entries, such as lxy:O159_27230. These are probably homologs, not this organism's own genes.

1. (R)-Prunasin beta-D-glucohydrolase, EC 3.2.1.118
   H2O + (R)-Prunasin <-> Mandelonitrile + ALPHA-D-GLUCOSE  (cytosol)
   Genes: lxy:O159_27230

2. amygdalin beta-glucosidase, EC 3.2.1.117
   (R)-Prunasin + ALPHA-D-GLUCOSE <-> (R)-Amygdalin + H2O  (cytosol)
   Genes: lxy:O159_27230

3. alpha-Aminopropiononitrile aminohydrolase, EC 3.5.5.1
   alpha-Aminopropiononitrile + 2 H2O + H+ <-> D-Alanine + NH3  (cytosol)
   Genes: dar:Daro_3329

4. gamma-Amino-gamma-cyanobutanoate aminohydrolase, EC 3.5.5.1
   4-Amino-4-cyanobutanoic acid + 2 H2O <-> NH3 + D-Glutamate  (cytosol)
   Genes: dar:Daro_3329